# Purine metabolism - Argentina anserina (silverweed cinquefoil)
KEGG pathway aans00230
Organism: Argentina anserina (silverweed cinquefoil) (Eukaryotes > Plants > Eudicots > Rose family)
Derived from the reference map by orthology, which does not show that the pathway is active here.
Only part of this genome's gene assignments is listed here.
Class: Metabolism > Nucleotide metabolism

De novo purine biosynthesis, PRPP + glutamine => IMP (module M00048, complete in this genome)
(1) 5-Phospho-alpha-D-ribose 1-diphosphate + L-Glutamine => 5-Phosphoribosylamine. 5-Phosphoribosylamine + Diphosphate + L-Glutamate <=> L-Glutamine + 5-Phospho-alpha-D-ribose 1-diphosphate + H2O (R01072, EC 2.4.2.14). Catalysed by amidophosphoribosyltransferase: 126782793.
(2) 5-Phosphoribosylamine => 5'-Phosphoribosylglycinamide. ATP + 5-Phosphoribosylamine + Glycine <=> ADP + Orthophosphate + 5'-Phosphoribosylglycinamide (R04144, EC 6.3.4.13). Catalysed by phosphoribosylamine---glycine ligase: 126803011.
(3) 5'-Phosphoribosylglycinamide => 5'-Phosphoribosyl-N-formylglycinamide. 10-Formyltetrahydrofolate + 5'-Phosphoribosylglycinamide <=> Tetrahydrofolate + 5'-Phosphoribosyl-N-formylglycinamide (R04325, EC 2.1.2.2). Catalysed by phosphoribosylglycinamide formyltransferase: 126793231.
(4) 5'-Phosphoribosyl-N-formylglycinamide => 2-(Formamido)-N1-(5'-phosphoribosyl)acetamidine. ATP + 5'-Phosphoribosyl-N-formylglycinamide + L-Glutamine + H2O <=> ADP + Orthophosphate + 2-(Formamido)-N1-(5'-phosphoribosyl)acetamidine + L-Glutamate (R04463, EC 6.3.5.3). Catalysed by phosphoribosylformylglycinamidine synthase: 126793631.
(5) 2-(Formamido)-N1-(5'-phosphoribosyl)acetamidine => Aminoimidazole ribotide. ATP + 2-(Formamido)-N1-(5'-phosphoribosyl)acetamidine <=> ADP + Orthophosphate + Aminoimidazole ribotide (R04208, EC 6.3.3.1). Catalysed by phosphoribosylformylglycinamidine cyclo-ligase: 126783424.
(6) Aminoimidazole ribotide => 5-Carboxyamino-1-(5-phospho-D-ribosyl)imidazole. Reaction R07404.
(7) 5-Carboxyamino-1-(5-phospho-D-ribosyl)imidazole <=> 1-(5-Phospho-D-ribosyl)-5-amino-4-imidazolecarboxylate. Reaction R07405.
- Alternative to steps 6-7: Aminoimidazole ribotide <=> 1-(5-Phospho-D-ribosyl)-5-amino-4-imidazolecarboxylate. 1-(5-Phospho-D-ribosyl)-5-amino-4-imidazolecarboxylate <=> Aminoimidazole ribotide + CO2 (R04209, EC 4.1.1.21). Catalysed by phosphoribosylaminoimidazole carboxylase: 126793871.
(8) 1-(5-Phospho-D-ribosyl)-5-amino-4-imidazolecarboxylate <=> 1-(5'-Phosphoribosyl)-5-amino-4-(N-succinocarboxamide)-imidazole. ATP + 1-(5-Phospho-D-ribosyl)-5-amino-4-imidazolecarboxylate + L-Aspartate <=> ADP + Orthophosphate + 1-(5'-Phosphoribosyl)-5-amino-4-(N-succinocarboxamide)-imidazole (R04591, EC 6.3.2.6). Catalysed by phosphoribosylaminoimidazole-succinocarboxamide synthase: 126794575.
(9) 1-(5'-Phosphoribosyl)-5-amino-4-(N-succinocarboxamide)-imidazole <=> 1-(5'-Phosphoribosyl)-5-amino-4-imidazolecarboxamide. 1-(5'-Phosphoribosyl)-5-amino-4-(N-succinocarboxamide)-imidazole <=> Fumarate + 1-(5'-Phosphoribosyl)-5-amino-4-imidazolecarboxamide (R04559, EC 4.3.2.2). Catalysed by adenylosuccinate lyase: 126793756.
(10) 1-(5'-Phosphoribosyl)-5-amino-4-imidazolecarboxamide => 1-(5'-Phosphoribosyl)-5-formamido-4-imidazolecarboxamide. 10-Formyltetrahydrofolate + 1-(5'-Phosphoribosyl)-5-amino-4-imidazolecarboxamide <=> Tetrahydrofolate + 1-(5'-Phosphoribosyl)-5-formamido-4-imidazolecarboxamide (R04560, EC 2.1.2.3). Catalysed by phosphoribosylaminoimidazolecarboxamide formyltransferase / IMP cyclohydrolase: 126803235.
(11) 1-(5'-Phosphoribosyl)-5-formamido-4-imidazolecarboxamide <=> IMP. IMP + H2O <=> 1-(5'-Phosphoribosyl)-5-formamido-4-imidazolecarboxamide (R01127, EC 3.5.4.10). Catalysed by phosphoribosylaminoimidazolecarboxamide formyltransferase / IMP cyclohydrolase: 126803235.

Guanine ribonucleotide biosynthesis, IMP => GDP,GTP (module M00050, complete in this genome)
(1) IMP => Xanthosine 5'-phosphate. IMP + NAD+ + H2O <=> Xanthosine 5'-phosphate + NADH + H+ (R01130, EC 1.1.1.205). Catalysed by IMP dehydrogenase: 126788679.
(2) Xanthosine 5'-phosphate => GMP. ATP + Xanthosine 5'-phosphate + Ammonia <=> AMP + Diphosphate + GMP (R01230, EC 6.3.5.2). Catalysed by GMP synthase (glutamine-hydrolysing): 126794347. Alternatively: ATP + Xanthosine 5'-phosphate + L-Glutamine + H2O <=> AMP + Diphosphate + GMP + L-Glutamate (R01231, EC 6.3.5.2). Catalysed by GMP synthase (glutamine-hydrolysing): 126794347.
(3) GMP <=> GDP. ATP + GMP <=> ADP + GDP (R00332, EC 2.7.4.8). Catalysed by guanylate kinase: 126798072.
(4) GDP <=> GTP. ATP + GDP <=> ADP + GTP (R00330, EC 2.7.4.6). Catalysed by nucleoside-diphosphate kinase: 126795069, 126796351, 126801651.

Adenine ribonucleotide biosynthesis, IMP => ADP,ATP (module M00049, complete in this genome)
(1) IMP => N6-(1,2-Dicarboxyethyl)-AMP. GTP + IMP + L-Aspartate <=> GDP + Orthophosphate + N6-(1,2-Dicarboxyethyl)-AMP (R01135, EC 6.3.4.4). Catalysed by adenylosuccinate synthase: 126798327.
(2) N6-(1,2-Dicarboxyethyl)-AMP => AMP. N6-(1,2-Dicarboxyethyl)-AMP <=> Fumarate + AMP (R01083, EC 4.3.2.2). Catalysed by adenylosuccinate lyase: 126793756.
(3) AMP <=> ADP. ATP + AMP <=> 2 ADP (R00127, EC 2.7.4.3). Catalysed by adenylate kinase: 126794920.
(4) ADP <=> ATP. ATP + NDP <=> ADP + Nucleoside triphosphate (R00331, EC 2.7.4.6). Catalysed by nucleoside-diphosphate kinase: 126795069, 126796351, 126801651.

Purine degradation, xanthine => urea (module M00546, partly present)
(1) Xanthine => Urate. Xanthine + NAD+ + H2O <=> Urate + NADH + H+ (R02103, EC 1.17.1.4). Catalysed by xanthine dehydrogenase/oxidase: 126786572. Alternatively: Xanthine + H2O + Oxygen <=> Urate + Hydrogen peroxide (R02107, EC 1.17.3.2). Catalysed by xanthine dehydrogenase/oxidase: 126786572.
(2) Urate => 5-Hydroxyisourate. Urate + Oxygen + H2O <=> 5-Hydroxyisourate + Hydrogen peroxide (R02106, EC 1.7.3.3). Catalysed by urate oxidase: 126801481.
(3) 5-Hydroxyisourate => 5-Hydroxy-2-oxo-4-ureido-2,5-dihydro-1H-imidazole-5-carboxylate. 5-Hydroxyisourate + H2O <=> 5-Hydroxy-2-oxo-4-ureido-2,5-dihydro-1H-imidazole-5-carboxylate (R06601, EC 3.5.2.17). Catalysed by 5-hydroxyisourate hydrolase / 2-oxo-4-hydroxy-4-carboxy-5-ureidoimidazoline decarboxylase: 126802341; hydroxyisourate hydrolase: 126789113.
(4) 5-Hydroxy-2-oxo-4-ureido-2,5-dihydro-1H-imidazole-5-carboxylate => (S)-Allantoin. 5-Hydroxy-2-oxo-4-ureido-2,5-dihydro-1H-imidazole-5-carboxylate <=> (S)-Allantoin + CO2 (R06604, EC 4.1.1.97). Catalysed by 5-hydroxyisourate hydrolase / 2-oxo-4-hydroxy-4-carboxy-5-ureidoimidazoline decarboxylase: 126802341.
(5) (S)-Allantoin <=> Allantoate. (S)-Allantoin + H2O <=> Allantoate (R02425, EC 3.5.2.5). Catalysed by allantoinase: 126788079.
(6) Allantoate <=> Urea. Reaction R02422.

Deoxyribonucleotide biosynthesis, ADP/GDP/CDP/UDP => dATP/dGTP/dCTP/dUTP (module M00053, partly present)
(1) ADP => dADP. dADP + Thioredoxin disulfide + H2O <=> Thioredoxin + ADP (R02017, EC 1.17.4.1). Catalysed by ribonucleoside-diphosphate reductase subunit M1: 126799017.
(2) dADP <=> dATP. ATP + dADP <=> ADP + dATP (R01137, EC 2.7.4.6). Catalysed by nucleoside-diphosphate kinase: 126795069, 126796351, 126801651.
(3) New starting compound: GDP => dGDP. dGDP + Thioredoxin disulfide + H2O <=> GDP + Thioredoxin (R02019, EC 1.17.4.1). Catalysed by ribonucleoside-diphosphate reductase subunit M1: 126799017.
(4) dGDP <=> dGTP. ATP + dGDP <=> ADP + dGTP (R01857, EC 2.7.4.6). Catalysed by nucleoside-diphosphate kinase: 126795069, 126796351, 126801651.
(5) New starting compound: CDP => dCDP. dCDP + Thioredoxin disulfide + H2O <=> Thioredoxin + CDP (R02024, EC 1.17.4.1). Catalysed by ribonucleoside-diphosphate reductase subunit M1: 126799017.
(6) dCDP => dCTP. ATP + dCDP <=> ADP + dCTP (R02326, EC 2.7.4.6). Catalysed by nucleoside-diphosphate kinase: 126795069, 126796351, 126801651.
(7) New starting compound: UDP => dUDP. dUDP + Thioredoxin disulfide + H2O <=> Thioredoxin + UDP (R02018, EC 1.17.4.1). Catalysed by ribonucleoside-diphosphate reductase subunit M1: 126799017.
(8) dUDP => dUTP. ATP + dUDP <=> ADP + dUTP (R02331, EC 2.7.4.6). Catalysed by nucleoside-diphosphate kinase: 126795069, 126796351, 126801651.

Further reactions
- AMP => IMP. AMP + H2O <=> IMP + Ammonia (R00181, EC 3.5.4.6). Catalysed by AMP deaminase: 126798391.
- Hypoxanthine => Xanthine. Hypoxanthine + NAD+ + H2O <=> Xanthine + NADH + H+ (R01768, EC 1.17.1.4). Catalysed by xanthine dehydrogenase/oxidase: 126786572.
- Hypoxanthine => Xanthine. Hypoxanthine + Oxygen + H2O <=> Xanthine + Hydrogen peroxide (R01769, EC 1.17.3.2). Catalysed by xanthine dehydrogenase/oxidase: 126786572.
- 1-(5'-Phosphoribosyl)-5-amino-4-imidazolecarboxamide <=> 5-Amino-4-imidazolecarboxyamide. 1-(5'-Phosphoribosyl)-5-amino-4-imidazolecarboxamide + Diphosphate <=> 5-Amino-4-imidazolecarboxyamide + 5-Phospho-alpha-D-ribose 1-diphosphate (R04378, EC 2.4.2.7). Catalysed by adenine phosphoribosyltransferase: 126782010, 126784830.
- Hypoxanthine => IMP. IMP + Diphosphate <=> Hypoxanthine + 5-Phospho-alpha-D-ribose 1-diphosphate (R01132, EC 2.4.2.8). Catalysed by hypoxanthine phosphoribosyltransferase: 126785411.
- dAMP <=> dADP. ATP + dAMP <=> ADP + dADP (R01547, EC 2.7.4.3). Catalysed by adenylate kinase: 126794920.
- Adenine => 8-Hydroxyadenine. Adenine + NAD+ + H2O <=> 8-Hydroxyadenine + NADH + H+ (R12987, EC 1.17.1.4). Catalysed by xanthine dehydrogenase/oxidase: 126786572.
- 8-Hydroxyadenine => 2,8-Dihydroxyadenine. 8-Hydroxyadenine + NAD+ + H2O <=> 2,8-Dihydroxyadenine + NADH + H+ (R12988, EC 1.17.1.4). Catalysed by xanthine dehydrogenase/oxidase: 126786572.
- 8-Hydroxyadenine => 2,8-Dihydroxyadenine. 8-Hydroxyadenine + H2O + Oxygen <=> 2,8-Dihydroxyadenine + Hydrogen peroxide (R12990, EC 1.17.3.2). Catalysed by xanthine dehydrogenase/oxidase: 126786572.
- Adenine => 8-Hydroxyadenine. Adenine + H2O + Oxygen <=> 8-Hydroxyadenine + Hydrogen peroxide (R12989, EC 1.17.3.2). Catalysed by xanthine dehydrogenase/oxidase: 126786572.
- AMP <=> Adenine. AMP + Diphosphate <=> Adenine + 5-Phospho-alpha-D-ribose 1-diphosphate (R00190, EC 2.4.2.7). Catalysed by adenine phosphoribosyltransferase: 126782010, 126784830.
- Xanthine => Xanthosine 5'-phosphate. Xanthosine 5'-phosphate + Diphosphate <=> Xanthine + 5-Phospho-alpha-D-ribose 1-diphosphate (R02142, EC 2.4.2.8). Catalysed by hypoxanthine phosphoribosyltransferase: 126785411.
- Allantoate => (S)-Ureidoglycine. Allantoate + H2O <=> (S)-Ureidoglycine + Ammonia + CO2 (R02423, EC 3.5.3.9). Catalysed by allantoate deiminase: 126789517.
- (S)-Ureidoglycine => (S)-Ureidoglycolate. (S)-Ureidoglycine + H2O <=> (S)-Ureidoglycolate + Ammonia (R05554, EC 3.5.3.26). Catalysed by (S)-ureidoglycine aminohydrolase: 126794472.
- (S)-Ureidoglycolate <=> Ammonia + CO2 + Glyoxylate. (S)-Ureidoglycolate + H2O <=> Glyoxylate + 2 Ammonia + CO2 (R00469, EC 3.5.1.116). Catalysed by ureidoglycolate amidohydrolase: 126790207.
- Urea => HCO3- + Ammonia. Urea + 2 H2O <=> HCO3- + 2 Ammonia (R13420, EC 3.5.1.5). Catalysed by urease: 126792729.
- ADP => AMP. ADP + H2O <=> AMP + Orthophosphate (R00122, EC 3.6.1.5). Catalysed by apyrase: 126789944; apyrase: 126782344.
- P1,P4-Bis(5'-adenosyl)tetraphosphate => ATP. P1,P4-Bis(5'-adenosyl)tetraphosphate + H2O <=> ATP + AMP (R00184, EC 3.6.1.17). Catalysed by bis(5'-nucleosidyl)-tetraphosphatase: 126790924.
- ATP => ADP. ATP + H2O <=> ADP + Orthophosphate (R00086, EC 3.6.1.15, 3.6.1.5). Catalysed by apyrase: 126789944; nucleoside-triphosphatase: 126790811; apyrase: 126782344.
- ATP => AMP. ATP + H2O <=> AMP + Diphosphate (R00087, EC 3.6.1.9). Catalysed by ectonucleotide pyrophosphatase/phosphodiesterase family member 1/3: 126798922, 126798930.
- Guanine => GMP. GMP + Diphosphate <=> Guanine + 5-Phospho-alpha-D-ribose 1-diphosphate (R01229, EC 2.4.2.8). Catalysed by hypoxanthine phosphoribosyltransferase: 126785411.
- Guanosine => Xanthosine. Guanosine + H2O <=> Xanthosine + Ammonia (R02145, EC 3.5.4.15). Catalysed by guanosine deaminase: 126799301.
- GDP => GMP. GDP + H2O <=> GMP + Orthophosphate (R00328, EC 3.6.1.5). Catalysed by apyrase: 126789944; apyrase: 126782344.
- dGTP => dGMP. dGTP + H2O <=> dGMP + Diphosphate (R01855, EC 3.6.1.-). Catalysed by XTP/dITP diphosphohydrolase: 126790787.
- dGMP <=> dGDP. ATP + dGMP <=> ADP + dGDP (R02090, EC 2.7.4.8). Catalysed by guanylate kinase: 126798072.
- N6-Succino-2-amino-2'-deoxyadenylate => dZMP. N6-Succino-2-amino-2'-deoxyadenylate <=> dZMP + Fumarate (R12851, EC 4.3.2.2). Catalysed by adenylosuccinate lyase: 126793756.
- dZMP => dZDP. dZMP + ATP <=> dZDP + ADP (R12852, EC 2.7.4.8). Catalysed by guanylate kinase: 126798072.
- dZDP => dZTP. dZDP + ATP <=> dZTP + ADP (R12853, EC 2.7.4.6). Catalysed by nucleoside-diphosphate kinase: 126795069, 126796351, 126801651.
- GTP => GDP. GTP + H2O <=> GDP + Orthophosphate (R00335, EC 3.6.1.5). Catalysed by apyrase: 126789944; apyrase: 126782344.
- GTP => GMP. GTP + H2O <=> GMP + Diphosphate (R00426, EC 3.6.1.9). Catalysed by ectonucleotide pyrophosphatase/phosphodiesterase family member 1/3: 126798922, 126798930.
- GTP => Guanosine 3'-diphosphate 5'-triphosphate. ATP + GTP <=> AMP + Guanosine 3'-diphosphate 5'-triphosphate (R00429, EC 2.7.6.5). Catalysed by GTP pyrophosphokinase: 126785379.
- Guanosine 3'-diphosphate 5'-triphosphate <=> Guanosine 3',5'-bis(diphosphate). Guanosine 3'-diphosphate 5'-triphosphate + H2O <=> Guanosine 3',5'-bis(diphosphate) + Orthophosphate (R03409, EC 3.6.1.11). Catalysed by exopolyphosphatase: 126786690.
- GTP => 3',5'-Cyclic GMP. GTP <=> 3',5'-Cyclic GMP + Diphosphate (R00434, EC 4.6.1.2). Catalysed by phytosulfokine receptor 1: 126792616; leucine-rich repeat receptor-like protein kinase PEPR: 126798883.
- GTP => P1,P4-Bis(5'-guanosyl) tetraphosphate. P1,P4-Bis(5'-guanosyl) tetraphosphate + H2O <=> GTP + GMP (R01232, EC 3.6.1.17). Catalysed by bis(5'-nucleosidyl)-tetraphosphatase: 126790924.
- ITP => IDP. ITP + H2O <=> IDP + Orthophosphate (R00719, EC 3.6.1.5). Catalysed by apyrase: 126789944; apyrase: 126782344.
- IDP <=> ITP. ATP + IDP <=> ADP + ITP (R00722, EC 2.7.4.6). Catalysed by nucleoside-diphosphate kinase: 126795069, 126796351, 126801651.
- ITP => IMP. ITP + H2O <=> IMP + Diphosphate (R00720, EC 3.6.1.66). Catalysed by XTP/dITP diphosphohydrolase: 126790787.
- IDP => IMP. IDP + H2O <=> IMP + Orthophosphate (R00961, EC 3.6.1.5). Catalysed by apyrase: 126789944; apyrase: 126782344.
- ADP-ribose => D-Ribose 5-phosphate. ADP-ribose + H2O <=> AMP + D-Ribose 5-phosphate (R01054, EC 3.6.1.13, 3.6.1.53). Catalysed by manganese-dependent ADP-ribose/CDP-alcohol diphosphatase: 126795056; ADP-ribose/FAD diphosphatase: 126800028; ADP-ribose/NAD+ diphosphatase: 126787860.
- ADP-ribose => alpha-D-Ribose 1-phosphate. ADP-ribose + H2O <=> alpha-D-Ribose 1-phosphate + AMP (R01885, EC 3.6.1.21). Catalysed by ADP-sugar diphosphatase: 126793196.
- alpha-D-Ribose 1-phosphate <=> D-Ribose 5-phosphate (R01057, EC 5.4.2.2). Catalysed by phosphoglucomutase: 126791294, 126804117.
- P1,P4-Bis(5'-xanthosyl) tetraphosphate => XTP. P1,P4-Bis(5'-xanthosyl) tetraphosphate + H2O <=> XTP + Xanthosine 5'-phosphate (R02805, EC 3.6.1.17). Catalysed by bis(5'-nucleosidyl)-tetraphosphatase: 126790924.
- XTP => Xanthosine 5'-phosphate. XTP + H2O <=> Xanthosine 5'-phosphate + Diphosphate (R02720, EC 3.6.1.66). Catalysed by XTP/dITP diphosphohydrolase: 126790787.
- dIDP <=> dITP. ATP + dIDP <=> ADP + dITP (R03530, EC 2.7.4.6). Catalysed by nucleoside-diphosphate kinase: 126795069, 126796351, 126801651.
- dITP => 2'-Deoxyinosine 5'-phosphate. dITP + H2O <=> 2'-Deoxyinosine 5'-phosphate + Diphosphate (R03531, EC 3.6.1.66). Catalysed by XTP/dITP diphosphohydrolase: 126790787.
- Sulfate => Adenylyl sulfate. ATP + Sulfate <=> Diphosphate + Adenylyl sulfate (R00529, EC 2.7.7.4). Catalysed by 3'-phosphoadenosine 5'-phosphosulfate synthase: 126782771, 126790007.
- Adenylyl sulfate => 3'-Phosphoadenylyl sulfate. ATP + Adenylyl sulfate <=> ADP + 3'-Phosphoadenylyl sulfate (R00509, EC 2.7.1.25). Catalysed by adenylylsulfate kinase: 126805059; 3'-phosphoadenosine 5'-phosphosulfate synthase: 126782771, 126790007.

Modules complete in this genome
- De novo purine biosynthesis, PRPP + glutamine => IMP (M00048)
- Adenine ribonucleotide biosynthesis, IMP => ADP,ATP (M00049)
- Guanine ribonucleotide biosynthesis, IMP => GDP,GTP (M00050)
